Organism: Thermoanaerobacter thermohydrosulfuricus WC1. Proteins placed by automatic annotation (unreviewed entries).

Sub-pathway: 2-oxobutanoate from pyruvate
Step 1 of 3: (R)-citramalate synthase (EC 2.3.3.21). Genes: TthWC1_1699 (M8DQB5)
  pyruvate + acetyl-CoA + H2O = (3R)-citramalate + CoA + H(+) [RHEA:19045]

Sub-pathway: L-isoleucine from 2-oxobutanoate
Step 1 of 4: acetolactate synthase (EC 2.2.1.6). Genes: TthWC1_0744 (M8CR59), TthWC1_0751 (M8DI01)
  2 pyruvate + H(+) = (2S)-2-acetolactate + CO2 [RHEA:25249]
Step 2 of 4: ketol-acid reductoisomerase (NADP(+)) (EC 1.1.1.86); ketol-acid reductoisomerase [NAD(P)(+)] (EC 1.1.1.383). Genes: ilvC (TthWC1_0750, M8CZF8)
  (2R)-2,3-dihydroxy-3-methylbutanoate + NADP(+) = (2S)-2-acetolactate + NADPH + H(+) [RHEA:22068]
  (2R,3R)-2,3-dihydroxy-3-methylpentanoate + NADP(+) = (S)-2-ethyl-2-hydroxy-3-oxobutanoate + NADPH + H(+) [RHEA:13493]
Step 3 of 4: dihydroxy-acid dehydratase (EC 4.2.1.9). Genes: ilvD (TthWC1_0745, M8CZB4)
  (2R)-2,3-dihydroxy-3-methylbutanoate = 3-methyl-2-oxobutanoate + H2O [RHEA:24809]
  (2R,3R)-2,3-dihydroxy-3-methylpentanoate = (S)-3-methyl-2-oxopentanoate + H2O [RHEA:27694]
Step 4 of 4: branched-chain-amino-acid transaminase (EC 2.6.1.42). Genes: ilvE (TthWC1_2530, M8CUD6)
  L-isoleucine + 2-oxoglutarate = (S)-3-methyl-2-oxopentanoate + L-glutamate [RHEA:24801]
  L-leucine + 2-oxoglutarate = 4-methyl-2-oxopentanoate + L-glutamate [RHEA:18321]
  L-valine + 2-oxoglutarate = 3-methyl-2-oxobutanoate + L-glutamate [RHEA:24813]

Pathway: L-isoleucine biosynthesis (amino-acid biosynthesis) in Thermoanaerobacter thermohydrosulfuricus WC1.
